Pathway: Sulfur metabolism - Christiangramia fulva
KEGG pathway grs00920
Organism: Christiangramia fulva (Prokaryotes > Bacteria > Bacteroidota > Christiangramia)
Projected from a reference pathway through KEGG orthologs, so not all of it need apply to this organism.
Class: Metabolism > Energy metabolism

Sulfur is an essential element for life and the metabolism of organic sulfur compounds plays an important role in the global sulfur cycle. Sulfur occurs in various oxidation states ranging from +6 in sulfate to -2 in sulfide (H2S). Sulfate reduction can occur in both an energy consuming assimilatory pathway and an energy producing dissimilatory pathway. The assimilatory pathway, which is found in a wide range of organisms, produces reduced sulfur compounds for the biosynthesis of S-containing amino acids and does not lead to direct excretion of sulfide. In the dissimilatory pathway, which is restricted to obligatory anaerobic bacterial and archaeal lineages, sulfate (or sulfur) is the terminal electron acceptor of the respiratory chain producing large quantities of inorganic sulfide. Both pathways start from the activation of sulfate by reaction with ATP to form adenylyl sulfate (APS). In the assimilatory pathway APS is converted to 3'-phosphoadenylyl sulfate (PAPS) and then reduced to sulfite, and sulfite is further reduced to sulfide by the assimilatory sulfite reductase. In the dissimilatory pathway APS is directly reduced to sulfite, and sulfite is further reduced to sulfide by the dissimilatory sulfite reductase. The capacity for oxidation of sulfur is quite widespread among bacteria and archaea, comprising phototrophs and chemolithoautotrophs. The SOX (sulfur-oxidation) system is a well-known sulfur oxidation pathway and is found in both photosynthetic and non-photosynthetic sulfur-oxidizing bacteria. Green sulfur bacteria and purple sulfur bacteria carry out anoxygenic photosynthesis with reduced sulfur compounds such as sulfide and elemental sulfur, as well as thiosulfate (in some species with the SOX system), as the electron donor for photoautotrophic growth. In some chemolithoautotrophic sulfur oxidizers (such as Thiobacillus denitrificans), it has been suggested that dissimilatory sulfur reduction enzymes operate in the reverse direction, forming a sulfur oxidation pathway from sulfite to APS and then to sulfate.

Assimilatory sulfate reduction, sulfate => H2S (module M00176, complete in this genome):
1) Sulfate <=> Adenylyl sulfate. ATP + Sulfate <=> Diphosphate + Adenylyl sulfate (R00529, EC 2.7.7.4). Catalysed by sulfate adenylyltransferase subunit 1: C7S20_17485; sulfate adenylyltransferase subunit 2: C7S20_17495.
2) Adenylyl sulfate => 3'-Phosphoadenylyl sulfate. ATP + Adenylyl sulfate <=> ADP + 3'-Phosphoadenylyl sulfate (R00509, EC 2.7.1.25). Catalysed by adenylylsulfate kinase: cysC (C7S20_17500).
3) 3'-Phosphoadenylyl sulfate => Sulfite. Thioredoxin + 3'-Phosphoadenylyl sulfate <=> Thioredoxin disulfide + Sulfite + Adenosine 3',5'-bisphosphate (R02021, EC 1.8.4.8). Catalysed by phosphoadenosine phosphosulfate reductase: C7S20_09510.
4) Sulfite <=> Hydrogen sulfide. Hydrogen sulfide + 3 NADP+ + 3 H2O <=> Sulfite + 3 NADPH + 3 H+ (R00858, EC 1.8.1.2). Catalysed by sulfite reductase (NADPH) flavoprotein alpha-component: C7S20_02685; sulfite reductase (NADPH) hemoprotein beta-component: C7S20_02690. Alternatively: Hydrogen sulfide + 6 Oxidized ferredoxin + 3 H2O <=> Sulfite + 6 Reduced ferredoxin + 6 H+ (R00859, EC 1.8.7.1). Catalysed by sulfite reductase (ferredoxin): C7S20_09515.

Further reactions:
- L-Serine => O-Acetyl-L-serine. L-Serine + Acetyl-CoA <=> O-Acetyl-L-serine + CoA (R00586, EC 2.3.1.30). Catalysed by serine O-acetyltransferase: C7S20_14150.
- 3'-Phosphoadenylyl sulfate => Adenylyl sulfate. 3'-Phosphoadenylyl sulfate + H2O <=> Adenylyl sulfate + Orthophosphate (R00508, EC 3.1.3.7). Catalysed by 3'(2'), 5'-bisphosphate nucleotidase: cysQ (C7S20_17510); bifunctional oligoribonuclease and PAP phosphatase NrnA: C7S20_12075.
- O-Succinyl-L-homoserine + Hydrogen sulfide => Succinate + L-Homocysteine. O-Succinyl-L-homoserine + Hydrogen sulfide <=> L-Homocysteine + Succinate (R01288, EC 2.5.1.-). Catalysed by O-succinylhomoserine sulfhydrylase: C7S20_09500.

Modules complete in this genome:
- Assimilatory sulfate reduction, sulfate => H2S (M00176)
